Organism: Roseivivax halodurans JCM 10272. Proteins placed by automatic annotation (unreviewed entries).

Member: phosphatidylglycerol--prolipoprotein diacylglyceryl transferase (EC 2.5.1.145). Genes: lgt (OCH239_09520, X7ECI9)
  L-cysteinyl-[prolipoprotein] + a 1,2-diacyl-sn-glycero-3-phospho-(1'-sn-glycerol) = an S-1,2-diacyl-sn-glyceryl-L-cysteinyl-[prolipoprotein] + sn-glycerol 1-phosphate + H(+) [RHEA:56712]

Pathway: lipoprotein biosynthesis (diacylglyceryl transfer) (protein modification) in Roseivivax halodurans JCM 10272.
